# Protein biosynthesis > ribosome biogenesis > large ribosomal subunit (LSU) > LSU proteome > component RPL35

Organism: Allium sativum
Source: MapMan bin assignment (PLAZA 5.0)

Genes assigned to this bin (6):
Asa0G01230, Asa6G05607, Asa8G05456, Asa5G01567, Asa7G02602, Asa2G02869

Identifier: 17.1.2.1.35
Parent bin: Protein biosynthesis > ribosome biogenesis > large ribosomal subunit (LSU) > LSU proteome
